Reactions with no subsystem in unclassified Lachnospiraceae (metagenomic species pangenome msp_0930) (part 1 of 2)
Subsystem of Gut microbiome atlas model msp_0930, a genome-scale metabolic model of unclassified Lachnospiraceae (metagenomic species pangenome msp_0930). It holds 379 reactions.

reaction | equation | compartment | EC | gene rule | PMID
Triphosphate phosphohydrolase | Phosphate + PPi => H2O + Triphosphate | cytosol | 3.6.1.25, 3.6.1.1 | - | -
ATP:polyphosphate phosphotransferase | ADP + H+ + Triphosphate => ATP + PPi | cytosol | 2.7.4.1 | - | -
adenylate kinase (Inorganic triphosphate) | AMP + H+ + Triphosphate <=> ADP + PPi | cytosol | 2.7.4.3 | - | -
Adenosine 3',5'-bisphosphate 3'(2')-phosphohydrolase | H2O + Adenosine 3-5-bisphosphate => Phosphate + AMP + H+ | cytosol | 3.1.3.7 | - | -
S-Adenosyl-L-homocysteine aminohydrolase | NH3 + S-Inosyl-L-homocysteine => H2O + S-Adenosyl-homocysteine + H+ | cytosol | 3.5.4.28 | - | -
S-Adenosyl-L-methionine:uroporphyrin-III C-methyltransferase | 2 S-Adenosyl-L-methionine + 2 H+ + Uroporphyrin III <=> 2 S-Adenosyl-homocysteine + Sirohydrochlorin | cytosol | 2.1.1.107 | - | -
S-adenosyl-L-methionine:cobalt-factor-II C20-methyltransferase | S-Adenosyl-L-methionine + Cobalt-precorrin 2 <=> S-Adenosyl-homocysteine + H+ + Cobalt-precorrin 3 | cytosol | 2.1.1.151 | - | -
uroporphyrinogen methyltransferase | 2 S-Adenosyl-L-methionine + UroporphyrinogenIII <=> 2 S-Adenosyl-homocysteine + 4 H+ + Sirohydrochlorin | cytosol | 2.1.1.107 | - | -
sirohydrochlorin ferrochelatase | Fe2+ + Sirohydrochlorin <=> 2 H+ + Siroheme | cytosol | - | - | -
Biomass_Bacteria | 54.613 H2O + 59.98 ATP + 0.001787 NAD + 4.5e-05 NADH + 0.000335 NADPH + 0.000112 NADP + 0.000168 CoA + 0.01128 NH3 + 0.000223 FAD + 0.000223 Pyridoxal phosphate + 0.000223 S-Adenosyl-L-methionine + 0.000279 Acetyl-CoA + 0.2557 L-Glutamate + 0.000223 Heme + 0.003008 Mn2+ + 0.5953 Glycine + 0.003008 Zn2+ + 0.4991 L-Alanine + 0.2091 GTP + 0.3334 L-Lysine + 0.2342 L-Aspartate + 0.000223 GSH + 0.00376 Sulfate + 0.2874 L-Arginine + 0.1298 CTP + 0.2557 L-Glutamine + 0.2097 L-Serine + 0.000223 TPP + 0.003008 Cu2+ + 0.1493 L-Methionine + 0.1401 UTP + 0.004512 Ca2+ + 0.05523 L-Tryptophan + 0.18 L-Phenylalanine + 0.134 L-Tyrosine + 3.1e-05 Malonyl-CoA + 9.8e-05 Succinyl-CoA + 0.08899 L-Cysteine + 0.000223 Tetrahydrofolate + 0.004512 Cl- + 0.4378 L-Leucine + 0.02481 dATP + 0.03327 Putrescine + 0.0921 L-Histidine + 0.000223 5-10-Methylenetetrahydrofolate + 0.2148 L-Proline + 0.2342 L-Asparagine + 0.003008 Co2+ + 0.4119 L-Valine + 0.2465 L-Threonine + 0.000223 10-Formyltetrahydrofolate + 0.000223 Chorismate + 0.000223 Riboflavin + 0.02561 dGTP + 0.007519 Mg + 0.006744 Spermidine + 0.2823 L-Isoleucine + 0.000223 5-Methyltetrahydrofolate + 0.02561 dCTP + 0.02481 TTP + 0.000223 Siroheme + 5.5e-05 Bactoprenyl diphosphate + 0.006767 Fe2+ + 0.006767 fe3 + 0.001345 two linked disacharide tripeptide murein units (uncrosslinked, middle of chain) + 0.000605 two disacharide linked murein units, tripeptide crosslinked tetrapeptide (A2pm->D-ala) (middle of chain) + 0.005381 two linked disacharide tetrapeptide murein units (uncrosslinked, middle of chain) + 0.005448 two disacharide linked murein units, tetrapeptide corsslinked tetrapeptide (A2pm->D-ala) (middle of chain) + 0.000673 three disacharide linked murein units (tetrapeptide crosslinked tetrapeptide (A2pm->D-ala) & tetrapeptide corsslinked tetrapeptide (A2pm->D-ala)) (middle of chain) => 59.81 ADP + 58.8062 Phosphate + 0.7498 PPi + 59.81 H+ + Biomass | cytosol | - | - | -
D-Mannose-6-phosphate ketol-isomerase | D-mannose-6-phosphate <=> D-fructose-6-phosphate | cytosol | 5.3.1.8 | - | -
Pyrophosphate:D-fructose-6-phosphate 1-phosphotransferase | PPi + D-fructose-6-phosphate => Phosphate + H+ + D-fructose-1,6-bisphosphate | cytosol | 2.7.1.90 | - | -
CTP:D-fructose-6-phosphate 1-phosphotransferase | CTP + D-fructose-6-phosphate => CDP + D-fructose-1,6-bisphosphate | cytosol | 2.7.1.11 | - | -
CTP:pyruvate O2-phosphotransferase | Phosphoenolpyruvate + CDP => Pyruvate + CTP | cytosol | 2.7.1.40 | - | -
2-Acetolactate pyruvate-lyase (carboxylating) | TPP + ALCTT <=> Pyruvate + 2-Hydroxyethyl-ThPP | cytosol | 2.2.1.6 | - | -
rxn05938 | CoA + Pyruvate + Oxidizedferredoxin => CO2 + Acetyl-CoA + H+ + Reducedferredoxin | cytosol | 1.2.7.1 | - | -
Acetyl-CoA:maltose O-acetyltransferase | Acetyl-CoA + Maltose => CoA + Acetyl-maltose | cytosol | 2.3.1.79 | - | -
Acyl-CoA:beta-D-galactoside 6-acetyltransferase | Acetyl-CoA + beta-D-Galactoside => CoA + 6-Acetyl-beta-D-galactoside | cytosol | 2.3.1.18 | - | -
Acetyl-CoA:carbon-dioxide ligase (ADP-forming) | Acetyl-CoA + Carboxybiotin-carboxyl-carrier protein => Malonyl-CoA + Holo-[carboxylase] | cytosol | 6.4.1.2 | - | -
D-glucose O-acetyltransferase | Acetyl-CoA + D-Glucose => CoA + 6-Acetyl-D-glucose | cytosol | 2.3.1.79 | - | -
Spermidine acetyltransferase (N8) | Acetyl-CoA + Spermidine => CoA + H+ + N8-Acetylspermidine | cytosol | 2.3.1.57 | - | -
Spermidine acetyltransferase (spermine) | 2 Acetyl-CoA + Spermine => 2 CoA + 2 H+ + N1,N12-Diacetylspermine | cytosol | 2.3.1.57 | - | -
acetyl-CoA:phosphinothricin N-acetyltransferase | Acetyl-CoA + Phosphinothricin <=> CoA + N-Acetylphinothricin | cytosol | 2.3.1.183 | - | -
L-Glutamate:ferredoxin oxidoreductase (transaminating) | 2 L-Glutamate + Oxidizedferredoxin <=> 2-Oxoglutarate + L-Glutamine + 2 H+ + Reducedferredoxin | cytosol | 1.4.7.1 | - | -
4-Hydroxy-L-glutamate:2-oxoglutarate aminotransferase | 2-Oxoglutarate + 4-Hydroxy-L-glutamate <=> L-Glutamate + 4-Hydroxy-2-oxoglutarate | cytosol | 2.6.1.23, 2.6.1.1 | - | -
10-Formyltetrahydrofolate:L-glutamate ligase (ADP-forming) | ATP + L-Glutamate + 10-Formyltetrahydrofolate => ADP + Phosphate + H+ + 10-Formyl-THF-L-glutamate | cytosol | 6.3.2.12, 6.3.2.17 | - | -
10-Formyltetrahydrofolyl L-glutamate:L-glutamate gamma-ligase | ATP + L-Glutamate + 10-Formyl-THF-L-glutamate => ADP + Phosphate + H+ + 10-Formyl-THF-polyglutamate | cytosol | 6.3.2.17 | - | -
D-Lysine:2-oxoglutarate aminotransferase | 2-Oxoglutarate + D-Lysine <=> L-Glutamate + 2-Oxo-6-aminocaproate | cytosol | 2.6.1.21 | - | -
Oxalosuccinate:NADP+ oxidoreductase (decarboxylating) | NADPH + CO2 + 2-Oxoglutarate => NADP + 2 H+ + Oxalosuccinate | cytosol | 1.1.1.42 | - | -
rxn11732 | NADH + 2-Oxoglutarate + H+ => NAD + 2-Hydroxyglutarate | cytosol | 1.1.1.95 | - | -
Ferredoxin:NADP+ oxidoreductase | NADP + H+ + Reducedferredoxin <=> NADPH + Oxidizedferredoxin | cytosol | 1.18.1.2 | - | -
Reduced ferredoxin:H+ oxidoreductase | 2 Oxidizedferredoxin + H2 => 2 H+ + 2 Reducedferredoxin | cytosol | 1.12.7.2 | - | -
2-oxobutanoate:ferredoxin 2-oxidoreductase (CoA-propionylating) | CoA + 2-Oxobutyrate + Oxidizedferredoxin <=> CO2 + H+ + Propionyl-CoA + Reducedferredoxin | cytosol | 1.2.7.1, 1.2.7.2 | - | -
Phosphoenolpyruvate:protein-L-histidine N-pros-phosphotransferase | Pyruvate + H+ + Protein N-pros-phosphohistidine => Phosphoenolpyruvate + Protein histidine | cytosol | 2.7.3.9 | - | -
UTP:pyruvate O2-phosphotransferase | UDP + Phosphoenolpyruvate => Pyruvate + UTP | cytosol | 2.7.1.40 | - | -
PDH2 | CoA + Pyruvate + FMN + H+ => CO2 + Acetyl-CoA + FMNH2 | cytosol | 1.2.7.1 | - | -
TMDSf | 5-10-Methylenetetrahydrofolate + dUMP + FMNH2 <=> FMN + Tetrahydrofolate + dTMP | cytosol | 2.1.1.45 | - | -
5,6,7,8-Tetrahydrofolate:NAD+ oxidoreductase | NAD + Tetrahydrofolate => NADH + 3 H+ + Folate | cytosol | 1.5.1.3 | - | -
5,6,7,8-Tetrahydrofolate:NADP+ oxidoreductase | NADP + Tetrahydrofolate => NADPH + 3 H+ + Folate | cytosol | 1.5.1.3 | - | -
Hypothetical enzyme | H2O + Pyruvate + Glyceraldehyde3-phosphate => Phosphate + CO2 + 1-Deoxy-D-xylulose | cytosol | - | - | -
thiazole synthesis from xylulose | L-Tyrosine + L-Cysteine + 1-Deoxy-D-xylulose => H2O + CO2 + NH3 + Pyruvate + 2 H+ + 4-Methyl-5--2-hydroxyethyl-thiazole + 4-Hydroxy-benzylalcohol | cytosol | - | - | -
rxn90004 | Pyruvate + dCTP <=> Phosphoenolpyruvate + dCDP | cytosol | 2.7.1.40 | - | -
ITP:pyruvate O2-phosphotransferase | Phosphoenolpyruvate + IDP => Pyruvate + ITP | cytosol | 2.7.1.40 | - | -
rxn90005 | Pyruvate + TTP <=> Phosphoenolpyruvate + dTDP | cytosol | 2.7.1.40 | - | -
ITP:D-fructose-6-phosphate 1-phosphotransferase | ITP + D-fructose-6-phosphate => IDP + D-fructose-1,6-bisphosphate | cytosol | 2.7.1.11 | - | -
adentylate kinase (ITP) | AMP + ITP <=> ADP + IDP | cytosol | 2.7.4.3 | - | -
ITP:Sedoheptulose 7-phosphate 1-phosphotransferase | ITP + Sedoheptulose7-phosphate => IDP + Sedoheptulose 1,7-bisphosphate | cytosol | 2.7.1.11 | - | -
4-hydroxy-benzyl-alcohol dehydrogenase | NAD + 4-Hydroxy-benzylalcohol <=> NADH + H+ + p-Hydroxybenzaldehyde | cytosol | - | - | -
UTP:D-fructose-6-phosphate 1-phosphotransferase | UTP + D-fructose-6-phosphate => UDP + D-fructose-1,6-bisphosphate | cytosol | 2.7.1.11 | - | -
UTP:Sedoheptulose 7-phosphate 1-phosphotransferase | UTP + Sedoheptulose7-phosphate => UDP + Sedoheptulose 1,7-bisphosphate | cytosol | 2.7.1.11 | - | -
UDP-N-acetylglucosamine diphosphorylase | UTP + N-Acetyl-D-glucosamine1-phosphate <=> PPi + UDP-N-acetyl-D-galactosamine | cytosol | 2.7.7.23 | - | -
UDP-N-acetyl-D-galactosamine pyrophosphohydrolase (periplasm) | H2O + UDP-N-acetyl-D-galactosamine => UMP + N-Acetyl-D-galactosamine 1-phosphate | cytosol | 3.6.1.45 | - | -
UDPMurAc(oyl-L-Ala-D-gamma-Glu-L-Lys-D-Ala-D-Ala):undecaprenyl- | Undecaprenylphosphate + UDP-N-acetylmuramoyl-L-alanyl-D-glutamyl-L-lysyl-D-alanyl-D-alanine <=> UMP + N-acetylmuramoyl-L-alanyl-D-glutamyl-L-lysyl-D-alanyl-D-alanine-diphosphoundecaprenol | cytosol | 2.7.8.13 | - | -
UDP-N-acetylglucosamine-N-acetylmuramyl-(pentapeptide)pyrophosphoryl-undecaprenol N-acetylglucosamine transferase | UDP-N-acetylglucosamine + N-acetylmuramoyl-L-alanyl-D-glutamyl-L-lysyl-D-alanyl-D-alanine-diphosphoundecaprenol <=> UDP + Undecaprenyl-diphospho-N-acetylmuramoyl-(N-acetylglucosamine)-L-alanyl-D-glutamyl-L-lysyl-D-alanyl-D-alanine | cytosol | 2.4.1.227 | - | -
Undecaprenyl-diphospho-N-acetylmuramoyl-(N-acetylglucosamine)- | ATP + NH3 + Undecaprenyl-diphospho-N-acetylmuramoyl-(N-acetylglucosamine)-L-alanyl-D-glutamyl-L-lysyl-D-alanyl-D-alanine => ADP + Phosphate + H+ + Undecaprenyl-diphospho-N-acetylmuramoyl-(N-acetylglucosamine)-L-alanyl-D-glutaminyl-L-lysyl-D-alanyl-D-alanine | cytosol | 6.3.1.2 | - | -
N-acetyl-D-galactosamine 1-phosphatase (periplasm) | H2O + N-Acetyl-D-galactosamine 1-phosphate => Phosphate + H+ + N-Acetyl-D-chondrosamine | cytosol | 3.1.3.10 | - | -
(S)-2-Aceto-2-hydroxybutanoate pyruvate-lyase (carboxylating) | 2-Oxobutyrate + 2-Hydroxyethyl-ThPP => TPP + 2-Aceto-2-hydroxybutanoate | cytosol | 2.2.1.6 | - | -
D-xylulose-5-phosphate:thiamin diphosphate | TPP + D-Xylulose5-phosphate <=> Glyceraldehyde3-phosphate + 2-(1,2-Dihydroxyethyl)-TPP | cytosol | 2.2.1.1, 2.2.1.3 | - | -
D-Sedoheptulose-7-phosphate:thiamin diphosphate | TPP + Sedoheptulose7-phosphate <=> ribose-5-phosphate + 2-(1,2-Dihydroxyethyl)-TPP | cytosol | 2.2.1.1 | - | -
CTP:Sedoheptulose 7-phosphate 1-phosphotransferase | CTP + Sedoheptulose7-phosphate => CDP + Sedoheptulose 1,7-bisphosphate | cytosol | 2.7.1.11 | - | -
ribonucleoside-triphosphate reductase (CTP) (flavodoxin) | CTP + flavodoxin (reduced) <=> H2O + dCTP + flavodoxin (oxidized) | cytosol | - | - | -
flavodoxin reductase (NADPH) | NADPH + H+ + flavodoxin (oxidized) <=> NADP + flavodoxin (reduced) | cytosol | 1.18.1.2 | - | -
ribonucleoside-triphosphate reductase (ATP) (flavodoxin) | ATP + flavodoxin (reduced) <=> H2O + dATP + flavodoxin (oxidized) | cytosol | - | - | -
rxn90003 | H+ + dATP + 3-Phosphoglycerate <=> dADP + 1,3-Bisphospho-D-glycerate | cytosol | 2.7.2.3 | - | -
rxn90002 | H+ + 3-Phosphoglycerate + dGTP <=> 1,3-Bisphospho-D-glycerate + dGDP | cytosol | 2.7.2.3 | - | -
mevalonate kinase (ctp) | CTP + Mevalonic acid => CDP + 5-phosphomevalonate | cytosol | 2.7.1.36 | - | -
phosphopantothenate-cysteine ligase | CTP + L-Cysteine + 4-phosphopantothenate => Phosphate + H+ + CDP + (R)-4'-Phosphopantothenoyl-L-cysteine | cytosol | 6.3.2.5 | - | -
D-Glucose-6-phosphate ketol-isomerase | D-glucose-6-phosphate <=> D-fructose-6-phosphate | cytosol | 5.3.1.9 | - | -
trans-1,2-dihydrobenzene-1,2-diol:NADP+ oxidoreductase | NADP + trans-1,2-Dihydrobenzene-1,2-diol => NADPH + H+ + Catechol | cytosol | 1.3.1.20 | - | -
6-Phospho-beta-D-glucosyl-(1,4)-D-gluxose glucohydrolase | H2O + cellobiose 6-phoshate => D-Glucose + D-glucose-6-phosphate | cytosol | 3.2.1.86 | - | -
Amylomaltase (maltohexaose) | Maltose + Maltohexaose <=> D-Glucose + Maltoheptaose | cytosol | 2.4.1.25 | - | -
Glucokinase | ATP + D-Glucose => ADP + beta-D-Glucose 6-phosphate | cytosol | 2.7.1.2 | - | -
beta-glucosidase (methyl-alpha-D-glucoside) | H2O + alpha-Methyl-D-glucoside <=> D-Glucose + Methanol | cytosol | 3.2.1.21 | - | -
beta-glucosidase | H2O + beta-Methylglucoside <=> D-Glucose + Methanol | cytosol | 3.2.1.21 | - | -
Protein-L-glutamate-O4-methyl-ester acylhydrolase | H2O + Protein glutamate methyl ester <=> H+ + Methanol + Protein glutamate | cytosol | 3.1.1.61 | - | -
S-Adenosyl-L-methionine:protein-L-glutamate O-methyltransferase | S-Adenosyl-L-methionine + Protein glutamate => S-Adenosyl-homocysteine + Protein glutamate methyl ester | cytosol | 2.1.1.80 | - | -
1L-myo-Inositol-1-phosphate lyase (isomerizing) | Inositol 1-phosphate <=> D-glucose-6-phosphate | cytosol | 5.5.1.4 | - | -
Glycerophosphodiester glycerophosphohydrolase | H2O + Glycerophosphodiester => Alcohol + Glycerol-3-phosphate | cytosol | 3.1.4.46 | - | -
G3POA_BS | Glycerol-3-phosphate + 0.1 Palmitoyl-CoA + 0.03 strcoa + 0.03 Myristoyl-CoA + 0.07 fa11coa + 0.17 fa12coa + 0.01 fa1coa + 0.2 fa3coa + 0.34 fa4coa + 0.05 fa6coa <=> CoA + 0.01 1ag3p_BS | cytosol | 2.3.1.15 | - | -
glycerol-3-phosphate O-acyltransferase | Glycerol-3-phosphate + 0.1 Palmitoyl-CoA + 0.03 strcoa + 0.03 Myristoyl-CoA + 0.07 Iso-C17:0 CoA + 0.17 Anteiso-C17:0 CoA + 0.01 Iso-C14:0 CoA + 0.2 Iso-C15:0 CoA + 0.34 Anteiso-C15:0 CoA + 0.05 Iso-C16:0 CoA <=> CoA + 0.01 1ag3p_BS | cytosol | 2.3.1.15 | - | -
glycerol-3-phosphate acyltransferase (C12:0) | Glycerol-3-phosphate + Dodecanoyl-ACP => ACP + 1-dodecanoyl-sn-glycerol 3-phosphate | cytosol | 2.3.1.15 | - | -
tetradecanoyl-ACP:[acyl-carrier-protein] transferase | CoA + Myristoyl-ACP <=> Myristoyl-CoA + ACP | cytosol | 2.3.1.1 | - | -
myristoyl-glycerol-3-phosphate O-acyltransferase | Glycerol-3-phosphate + Myristoyl-CoA => CoA + 1-tetradecanoyl-sn-glycerol 3-phosphate | cytosol | 2.3.1.15 | - | -
1-tetradecanoyl-sn-glycerol 3-phosphate O-acyltransferase (n-C14:0) | Myristoyl-ACP + 1-tetradecanoyl-sn-glycerol 3-phosphate => ACP + 1,2-ditetradecanoyl-sn-glycerol 3-phosphate | cytosol | 2.3.1.51 | - | -
1-tetradec-7-enoyl-sn-glycerol 3-phosphate O-acyltransferase (n-C14:1) | Tetradecenoyl-ACP + 1-tetradec-7-enoyl-sn-glycerol 3-phosphate <=> ACP + 1,2-ditetradec-7-enoyl-sn-glycerol 3-phosphate | cytosol | 2.3.1.51 | - | -
1-octadec-7-enoyl-sn-glycerol 3-phosphate O-acyltransferase (n-C18:1) | Octadecenoyl-ACP + 1-octadec-11-enoyl-sn-glycerol 3-phosphate <=> ACP + 1,2-dioctadec-11-enoyl-sn-glycerol 3-phosphate | cytosol | 2.3.1.51 | - | -
glycerol-3-phosphate acyltransferase (C14:1) | Glycerol-3-phosphate + Tetradecenoyl-ACP <=> ACP + 1-tetradec-7-enoyl-sn-glycerol 3-phosphate | cytosol | 2.3.1.15 | - | -
glycerol-3-phosphate acyltransferase (C18:1) | Glycerol-3-phosphate + Octadecenoyl-ACP <=> ACP + 1-octadec-11-enoyl-sn-glycerol 3-phosphate | cytosol | 2.3.1.15 | - | -
Lysophospholipase L1 (2-acylglycerophosphotidate, n-C18:1) (periplasm) | H2O + 1-octadec-11-enoyl-sn-glycerol 3-phosphate => H+ + Glycerol-3-phosphate + octadecenoate | cytosol | 3.1.1.5 | - | -
glycerol-3-phosphate acyltransferase (C14:0) | Glycerol-3-phosphate + Myristoyl-ACP => ACP + 1-tetradecanoyl-sn-glycerol 3-phosphate | cytosol | 2.3.1.15 | - | -
Lysophospholipase L1 (2-acylglycerophosphotidate, n-C14:0) (periplasm) | H2O + 1-tetradecanoyl-sn-glycerol 3-phosphate => H+ + Glycerol-3-phosphate + Myristic acid | cytosol | 3.1.1.5 | - | -
glycerol-3-phosphate acyltransferase (C16:0) | Glycerol-3-phosphate + Palmitoyl-ACP => ACP + 1-hexadecanoyl-sn-glycerol 3-phosphate | cytosol | 2.3.1.15 | - | -
1-hexadecanoyl-sn-glycerol 3-phosphate O-acyltransferase (n-C16:0) | Palmitoyl-ACP + 1-hexadecanoyl-sn-glycerol 3-phosphate => ACP + 1,2-dihexadecanoyl-sn-glycerol 3-phosphate | cytosol | 2.3.1.51 | - | -
Lysophospholipase L1 (2-acylglycerophosphotidate, n-C16:0) (periplasm) | H2O + 1-hexadecanoyl-sn-glycerol 3-phosphate => H+ + Glycerol-3-phosphate + Palmitate | cytosol | 3.1.1.5 | - | -
glycerol-3-phosphate acyltransferase (C16:1) | Glycerol-3-phosphate + Hexadecenoyl-ACP => ACP + 1-hexadec-9-enoyl-sn-glycerol 3-phosphate | cytosol | 2.3.1.15 | - | -
1-hexadec-7-enoyl-sn-glycerol 3-phosphate O-acyltransferase (n-C16:1) | Hexadecenoyl-ACP + 1-hexadec-9-enoyl-sn-glycerol 3-phosphate => ACP + 1,2-dihexadec-9-enoyl-sn-glycerol 3-phosphate | cytosol | 2.3.1.51 | - | -
Lysophospholipase L1 (2-acylglycerophosphotidate, n-C16:1) (periplasm) | H2O + 1-hexadec-9-enoyl-sn-glycerol 3-phosphate => H+ + Glycerol-3-phosphate + hexadecenoate | cytosol | 3.1.1.5 | - | -
glycerol-3-phosphate acyltransferase (C18:0) | Glycerol-3-phosphate + Octadecanoyl-ACP => ACP + 1-octadecanoyl-sn-glycerol 3-phosphate | cytosol | 2.3.1.15 | - | -
1-octadecanoyl-sn-glycerol 3-phosphate O-acyltransferase (n-C18:0) | Octadecanoyl-ACP + 1-octadecanoyl-sn-glycerol 3-phosphate => ACP + 1,2-dioctadecanoyl-sn-glycerol 3-phosphate | cytosol | 2.3.1.51 | - | -
Lysophospholipase L1 (2-acylglycerophosphotidate, n-C18:0) (periplasm) | H2O + 1-octadecanoyl-sn-glycerol 3-phosphate => H+ + Glycerol-3-phosphate + ocdca | cytosol | 3.1.1.5 | - | -
Phosphatidylglycerol synthase (n-C12:0) | Glycerol-3-phosphate + CDP-1,2-didodecanoylglycerol <=> CMP + Phosphatidylglycerophosphate didodecanoyl | cytosol | 2.7.8.5 | - | -
Phosphatidylglycerol synthase (n-C14:0) | Glycerol-3-phosphate + CDP-1,2-ditetradecanoylglycerol <=> CMP + Phosphatidylglycerophosphate ditetradecanoyl | cytosol | 2.7.8.5 | - | -
Phosphatidylglycerol synthase (n-C14:1) | Glycerol-3-phosphate + CDP-1,2-ditetradec-7-enoylglycerol <=> CMP + Phosphatidylglycerophosphate ditetradec-7-enoyl | cytosol | 2.7.8.5 | - | -
Phosphatidylglycerol synthase (n-C16:0) | Glycerol-3-phosphate + CDP-1,2-dihexadecanoylglycerol => CMP + Phosphatidylglycerophosphate dihexadecanoyl | cytosol | 2.7.8.5 | - | -
Phosphatidylglycerol synthase (n-C16:1) | Glycerol-3-phosphate + CDP-1,2-dihexadec-9-enoylglycerol <=> CMP + Phosphatidylglycerophosphate dihexadec-9-enoyl | cytosol | 2.7.8.5 | - | -
Phosphatidylglycerol synthase (n-C18:0) | Glycerol-3-phosphate + CDP-1,2-dioctadecanoylglycerol <=> CMP + Phosphatidylglycerophosphate dioctadecanoyl | cytosol | 2.7.8.5 | - | -
Phosphatidylglycerol synthase (n-C18:1) | Glycerol-3-phosphate + CDP-1,2-dioctadec-11-enoylglycerol <=> CMP + Phosphatidylglycerophosphate dioctadec-11-enoyl | cytosol | 2.7.8.5 | - | -
palmitoyl-glycerol-3-phosphate O-acyltransferase | Glycerol-3-phosphate + Palmitoyl-CoA => CoA + 1-hexadecanoyl-sn-glycerol 3-phosphate | cytosol | 2.3.1.15 | - | -
palmitoyl-1-acylglycerol-3-phosphate O-acyltransferase | Palmitoyl-CoA + 1-hexadecanoyl-sn-glycerol 3-phosphate => CoA + 1,2-dihexadecanoyl-sn-glycerol 3-phosphate | cytosol | 2.3.1.51 | - | -
isoheptadecanoyl-glycerol-3-phosphate O-acyltransferase | Glycerol-3-phosphate + fa11coa => CoA + 1-isoheptadecanoyl-sn-glycerol 3-phosphate | cytosol | 2.3.1.15 | - | -
isoheptadecanoyl-1-acylglycerol-3-phosphate O-acyltransferase | fa11coa + 1-isoheptadecanoyl-sn-glycerol 3-phosphate => CoA + 1,2-diisoheptadecanoyl-sn-glycerol 3-phosphate | cytosol | 2.3.1.51 | - | -
anteisoheptadecanoyl-glycerol-3-phosphate O-acyltransferase | Glycerol-3-phosphate + fa12coa => CoA + 1-anteisoheptadecanoyl-sn-glycerol 3-phosphate | cytosol | 2.3.1.15 | - | -
anteisoheptadecanoyl-1-acylglycerol-3-phosphate O-acyltransferase | fa12coa + 1-anteisoheptadecanoyl-sn-glycerol 3-phosphate => CoA + 1,2-dianteisoheptadecanoyl-sn-glycerol 3-phosphate | cytosol | 2.3.1.51 | - | -
isotetradecanoyl-glycerol-3-phosphate O-acyltransferase | Glycerol-3-phosphate + fa1coa => CoA + 1-isotetradecanoyl-sn-glycerol 3-phosphate | cytosol | 2.3.1.15 | - | -
isotetradecanoyl-1-acylglycerol-3-phosphate O-acyltransferase | fa1coa + 1-isotetradecanoyl-sn-glycerol 3-phosphate => CoA + 1,2-diisotetradecanoyl-sn-glycerol 3-phosphate | cytosol | 2.3.1.51 | - | -
isopentadecanoyl-glycerol-3-phosphate O-acyltransferase | Glycerol-3-phosphate + fa3coa => CoA + 1-isopentadecanoyl-sn-glycerol 3-phosphate | cytosol | 2.3.1.15 | - | -
isopentadecanoyl-1-acylglycerol-3-phosphate O-acyltransferase | fa3coa + 1-isopentadecanoyl-sn-glycerol 3-phosphate => CoA + 1,2-diisopentadecanoyl-sn-glycerol 3-phosphate | cytosol | 2.3.1.51 | - | -
anteisopentadecanoyl-glycerol-3-phosphate O-acyltransferase | Glycerol-3-phosphate + fa4coa => CoA + 1-anteisopentadecanoyl-sn-glycerol 3-phosphate | cytosol | 2.3.1.15 | - | -
anteisopentadecanoyl-1-acylglycerol-3-phosphate O-acyltransferase | fa4coa + 1-anteisopentadecanoyl-sn-glycerol 3-phosphate => CoA + 1,2-dianteisopentadecanoyl-sn-glycerol 3-phosphate | cytosol | 2.3.1.51 | - | -
isohexadecanoyl-glycerol-3-phosphate O-acyltransferase | Glycerol-3-phosphate + fa6coa => CoA + 1-isohexadecanoyl-sn-glycerol 3-phosphate | cytosol | 2.3.1.15 | - | -
isohexadecanoyl-1-acylglycerol-3-phosphate O-acyltransferase | fa6coa + 1-isohexadecanoyl-sn-glycerol 3-phosphate => CoA + 1,2-diisohexadecanoyl-sn-glycerol 3-phosphate | cytosol | 2.3.1.51 | - | -
isoheptadecanoyl-CDPdiacylglycerol:sn-glycerol-3-phosphate 3-phosphatidyltransferase | Glycerol-3-phosphate + CDP-1,2-diisoheptadecanoylglycerol => CMP + Diisoheptadecanoylphosphatidylglycerophosphate | cytosol | 2.7.8.5 | - | -
anteisoheptadecanoyl-CDPdiacylglycerol:sn-glycerol-3-phosphate 3-phosphatidyltransferase | Glycerol-3-phosphate + CDP-1,2-dianteisoheptadecanoylglycerol => CMP + Dianteisoheptadecanoylphosphatidylglycerophosphate | cytosol | 2.7.8.5 | - | -
isotetradecanoyl-CDPdiacylglycerol:sn-glycerol-3-phosphate 3-phosphatidyltransferase | Glycerol-3-phosphate + CDP-1,2-diisotetradecanoylglycerol => CMP + Diisotetradecanoylphosphatidylglycerophosphate | cytosol | 2.7.8.5 | - | -
isopentadecanoyl-CDPdiacylglycerol:sn-glycerol-3-phosphate 3-phosphatidyltransferase | Glycerol-3-phosphate + CDP-1,2-diisopentadecanoylglycerol => CMP + Diisopentadecanoylphosphatidylglycerophosphate | cytosol | 2.7.8.5 | - | -
anteisopentadecanoyl-CDPdiacylglycerol:sn-glycerol-3-phosphate 3-phosphatidyltransferase | Glycerol-3-phosphate + CDP-1,2-dianteisopentadecanoylglycerol => CMP + Dianteisopentadecanoylphosphatidylglycerophosphate | cytosol | 2.7.8.5 | - | -
isohexadecanoyl-CDPdiacylglycerol:sn-glycerol-3-phosphate 3-phosphatidyltransferase | Glycerol-3-phosphate + CDP-1,2-diisohexadecanoylglycerol => CMP + Diisohexadecanoylphosphatidylglycerophosphate | cytosol | 2.7.8.5 | - | -
fatty-acid-CoA ligase (octadecanoate transport via vectoral Co-A coupling) | ATP + CoA + H+ + ocdca => PPi + AMP + strcoa | cytosol | 6.2.1.3 | - | -
stearoyl-1-acylglycerol-3-phosphate O-acyltransferase | strcoa + 1-octadecanoyl-sn-glycerol 3-phosphate => CoA + 1,2-dioctadecanoyl-sn-glycerol 3-phosphate | cytosol | 2.3.1.51 | - | -
fatty-acid-CoA ligase (hexadecenoate transport via vectoral Co-A coupling) | ATP + CoA + H+ + hexadecenoate => PPi + AMP + Hexadecenoyl-CoA | cytosol | 6.2.1.3 | - | -
myristoyl-1-acylglycerol-3-phosphate O-acyltransferase | Myristoyl-CoA + 1-tetradecanoyl-sn-glycerol 3-phosphate => CoA + 1,2-ditetradecanoyl-sn-glycerol 3-phosphate | cytosol | 2.3.1.51 | - | -
fatty-acid-CoA ligase (octadecenoate transport via vectoral Co-A coupling) | ATP + CoA + H+ + octadecenoate => PPi + AMP + Octadecenoyl-CoA | cytosol | 6.2.1.3 | - | -
Lysophospholipase L1 (2-acylglycerophosphotidate, n-C14:1) (periplasm) | H2O + 1-tetradec-7-enoyl-sn-glycerol 3-phosphate => H+ + Glycerol-3-phosphate + tetradecenoate | cytosol | 3.1.1.5 | - | -
fatty-acid-CoA ligase (tetradecenoate transport via vectoral Co-A coupling) | ATP + CoA + H+ + tetradecenoate => PPi + AMP + Tetradecenoyl-CoA | cytosol | 6.2.1.3 | - | -
1-tetradecanoyl-sn-glycerol 3-phosphate O-acyltransferase (n-C12:0) | Dodecanoyl-ACP + 1-dodecanoyl-sn-glycerol 3-phosphate => ACP + 1,2-didodecanoyl-sn-glycerol 3-phosphate | cytosol | 2.3.1.51 | - | -
Lysophospholipase L1 (2-acylglycerophosphotidate, n-C12:0) (periplasm) | H2O + 1-dodecanoyl-sn-glycerol 3-phosphate => H+ + Glycerol-3-phosphate + ddca | cytosol | 3.1.1.5 | - | -
fatty-acid-CoA ligase (dodecanoate transport via vectoral Co-A coupling) | ATP + CoA + H+ + ddca => PPi + AMP + Lauroyl-CoA | cytosol | 6.2.1.3 | - | -
Glycerone phosphate phosphohydrolase (alkaline optimum) | H2O + Glycerone-phosphate => Phosphate + H+ + Glycerone | cytosol | 3.1.3.1 | - | -
Dethiobiotin:sulfur sulfurtransferase | 2 S + Dethiobiotin => BIOT + H2S | cytosol | 2.8.1.6 | - | -
Biotin:apo-[acetyl-CoA:carbondioxide ligase (ADP-forming)] ligase | ATP + H+ + BIOT + Apo-[acetyl-CoA carboxylase] => PPi + AMP + Holo-[acetyl-CoA carboxylase] | cytosol | 6.3.4.15 | - | -
protein N6-(octanoyl)lysine:sulfur sulfurtransferase | 2 S-Adenosyl-L-methionine + 2 H2S + Protein N6-(octanoyl)lysine => 2 L-Methionine + 2 5'-Deoxyadenosine + Protein N6-(lipoyl)lysine | cytosol | 2.8.1.8 | - | -
Formate acetyltransferase-glycine | S-Adenosyl-L-methionine + Dihydroflavodoxin + [Formate C-acetyltransferase]-glycine <=> L-Methionine + 5'-Deoxyadenosine + Flavodoxin semiquinone + [Formate C-acetyltransferase]-glycin-2-yl radical | cytosol | 1.97.1.4 | - | -
L-methionine:thioredoxin-disulfide S-oxidoreductase | H2O + L-Methionine + trdox <=> trdrd + L-Methionine (S)-S-oxide | cytosol | 1.8.4.11, 1.8.4.13 | - | -
cysteine synthase (Thiosulfate) | H2S2O3 + O-Acetyl-L-serine + trdrd => Acetate + Sulfite + L-Cysteine + trdox | cytosol | 4.2.99.8, 2.5.1.47, 2.5.1.49 | - | -
O-Acetylhomoserine succinate-lyase (adding cysteine) | Selenocysteine + O-Acetylhomoserine <=> Acetate + H+ + Selenocystathionine | cytosol | 2.5.1.48 | - | -
Selenocystathionine Lysteine-lyase (deaminating) | H2O + Selenocystathionine <=> NH3 + 2-Oxobutyrate + Selenocysteine | cytosol | 4.4.1.1 | - | -
O-Succinyl-L-homoserine succinate-lyase (adding cysteine) | Succinate + Cystathionine <=> L-Cysteine + O-Succinyl-L-homoserine | cytosol | 2.5.1.48, 4.2.99.9 | - | -
peptide-L-methionine:thioredoxin-disulfide S-oxidoreductase | H2O + trdox + Peptide-L-methionine <=> trdrd + Peptide-L-methionine (S)-S-oxide | cytosol | 1.8.4.11 | - | -
2'-Deoxyribonucleoside diphosphate:oxidized-thioredoxin | trdrd + Ribonucleoside diphosphate => H2O + 2'-Deoxyribonucleoside diphosphate + trdox | cytosol | 1.17.4.1 | - | -
2'-Deoxyribonucleoside triphosphate:oxydized-thioredoxin | Ribonucleoside triphosphate + trdrd => H2O + 2'-Deoxyribonucleoside triphosphate + trdox | cytosol | 1.17.4.2 | - | -
sn-Glycero-3-phospho-1-inositol glycerophosphohydrolase | H2O + sn-glycero-3-Phospho-1-inositol => Glycerol-3-phosphate + L-Inositol | cytosol | 3.1.4.44, 3.1.4.46 | - | -
5-Methyltetrahyfrofolate:(acceptor) oxidoreductase | 5-10-Methylenetetrahydrofolate + FADH2 <=> FAD + 5-Methyltetrahydrofolate | cytosol | 1.5.1.20, 1.7.99.5 | - | -
S-(5-deoxy-D-ribos-5-yl)-L-homocysteine homocysteine-lyase | H2O + S-Ribosylhomocysteine => D-Ribose + Homocysteine | cytosol | 4.4.1.21 | - | -
citrate hydro-lyase | Citrate <=> Isocitrate | cytosol | 4.2.1.3 | - | -
Isomaltose 6-alpha-D-glucanohydrolase | H2O + Brachiose => 2 D-Glucose | cytosol | 3.2.1.10 | - | -
N-Acyl-O-acetylneuraminate O-acetylesterase | H2O + N-Acetyl-O-acetylneuraminate => Acetate + H+ + Neu5Ac | cytosol | 3.1.1.53 | - | -
Pyrimidine-5'-nucleotide phosphoribo(deoxyribo)hydrolase | H2O + Pyrimidine 5'-nucleotide => 3 H+ + ribose-5-phosphate + Pyrimidine | cytosol | 3.2.2.10 | - | -
N-Acyl-D-aspartate amidohydrolase | H2O + N-Acyl-D-aspartate => Carboxylic acid + D-Aspartate | cytosol | 3.5.1.83 | - | -
Purine nucleoside:orthophosphate ribosyltransferase | Phosphate + H+ + Nebularine <=> Purine + Ribose 1-phosphate | cytosol | 2.4.2.1 | - | -
Shikimate:NADP+ 5-oxidoreductase | NADPH + H+ + 5-Dehydroshikimate => NADP + Shikimate | cytosol | 1.1.1.25 | - | -
2-Acyl-sn-glycero-3-phosphocholine acylhydrolase | H2O + 3-Lysolecithin => Carboxylic acid + H+ + Glycerophosphocholine | cytosol | 3.1.1.5 | - | -
(R)-10-Hydroxystearate 10-hydro-lyase | H2O + Oleate => (R)-10-Hydroxystearate | cytosol | 4.2.1.53 | - | -
D-O-Phosphoserine phosphohydrolase | H2O + D-O-Phosphoserine => Phosphate + H+ + D-Serine | cytosol | 3.1.3.3 | - | -
2-Propyn-1-al:NAD+ oxidoreductase | H2O + NAD + 2-Propyn-1-al => NADH + 2 H+ + Propynoate | cytosol | 1.2.1.3 | - | -
dTDPglucose 4-epimerase | dTDPglucose <=> dTDP-galactose | cytosol | 5.1.3.2 | - | -
2-Acetolactate methylmutase | 2-Oxo-3-hydroxyisovalerate => ALCTT | cytosol | 5.4.99.3, 1.1.1.86 | - | -
(S,S)-Butane-2,3-diol:NAD+ oxidoreductase | NAD + (S,S)-2,3-Butanediol <=> NADH + H+ + (S)-Acetoin | cytosol | 1.1.1.76 | - | -
N-Acetylmuramoyl-Ala amidohydrolase | H2O + N-Acetylmuramoyl-Ala <=> L-Alanine + N-Acetyl-D-muramoate | cytosol | 3.5.1.28 | - | -
N-Acetylmuramoyl-Ala amidohydrolase | H2O + N-Acetylmuramoyl-Ala <=> L-Alanine + N-Acetylmuramate | cytosol | 3.5.1.28 | - | -
3-Phospho-D-erythronate hydro-lyase | 3-Phospho-D-erythronate <=> H2O + Phosphoenol-4-deoxy-3-tetrulosonate | cytosol | 4.2.1.11 | - | -
(S)-4-Amino-5-oxopentanoate:NADP+ 5-oxidoreductase | NADP + Phosphate + L-Glutamate1-semialdehyde <=> NADPH + L-Glutamyl 1-phosphate | cytosol | 1.2.1.41 | - | -
Glycodeoxycholate amidohydrolase | H2O + Glycodeoxycholate <=> Glycine + Deoxycholate | cytosol | 3.5.1.24 | - | -
Taurodeoxycholate amidohydrolase | H2O + Taurodeoxycholate <=> Taurine + Deoxycholate | cytosol | 3.5.1.24 | - | -
1-(1-Alkenyl)-sn-glycero-3-phosphocholine acylhydrolase | H2O + 1-Alkenylglycerophosphocholine => H+ + Glycerophosphocholine + Alkenate | cytosol | 3.1.1.5 | - | -
ATP:L-methione S-adenosyltransferase | H2O + ATP + Selenomethionine <=> Phosphate + PPi + Se-Adenosylselenomethionine | cytosol | 2.5.1.6 | - | -
dTDP-6-deoxy-L-mannose:NADP+ 4-oxidoreductase | NADPH + H+ + GDP-4-oxo-L-rhamnose => NADP + GDP-L-rhamnose | cytosol | 1.1.1.133 | - | -
rxn03282 | NAD + 5beta-Cholestane-3alpha,7alpha,26-triol <=> NADH + H+ + 3alpha,7alpha-Dihydroxy-5beta-cholestan-26-al | cytosol | 1.1.1.1 | - | -
3alpha,7alpha-Dihydroxy-5beta-cholestan-26-al:NAD+ oxidoreductase | H2O + NAD + 3alpha,7alpha-Dihydroxy-5beta-cholestan-26-al => NADH + 2 H+ + 3alpha,7alpha-Dihydroxy-5beta-cholestanate | cytosol | 1.2.1.3 | - | -
Undecaprenyl-diphospho-N-acetylmuramoyl-(N-acetylglucosamine)- | ATP + NH3 + Undecaprenyl-diphospho-N-acetylmuramoyl--N-acetylglucosamine-L-ala-D-glu-meso-2-6-diaminopimeloyl-D-ala-D-ala => ADP + Phosphate + H+ + Undecaprenyl-diphospho-N-acetylmuramoyl-(N-acetylglucosamine)-L-alanyl-D-glutaminyl-meso-2,6-diaminopimeloyl-D-alanyl-D-alanine | cytosol | 6.3.1.2 | - | -
rxn03548 | trans-3-Chloro-2-propene-1-ol => 2 H+ + 3-Chloroallyl aldehyde | cytosol | 1.1.1.1 | - | -
ADPglucose:sn-glycerol-3-phosphate 2-beta-D-glucosyltransferase | H2O + 3-Chloroallyl aldehyde => 3 H+ + cis-3-Chloroacrylic acid | cytosol | 1.2.1.3 | - | -
rxn03549 | cis-3-Chloro-2-propene-1-ol => 2 H+ + 3-Chloroallyl aldehyde | cytosol | 1.1.1.1 | - | -
2-Hydroxy-5-methyl-cis,cis-muconic semialdehyde formylhydrolase | H2O + 2-Hydroxy-5-methyl-cis,cis-muconic semialdehyde => Formate + H+ + 2-Oxohex-trans-4-enoate | cytosol | 3.7.1.9 | - | -
Formyl-L-methionyl peptide amidohydrolase | H2O + Formyl-L-methionyl peptide <=> Formate + H+ + Methionyl peptide | cytosol | 3.5.1.88 | - | -
trans-hexaprenyltranstransferase | Isopentenyldiphosphate + all-trans-Hexaprenyl diphosphate => PPi + all-trans-Heptaprenyl diphosphate | cytosol | 2.5.1.30 | - | -
rxn12008 | Isopentenyldiphosphate + all-trans-Heptaprenyl diphosphate => PPi + Farnesylfarnesylgeraniol | cytosol | 2.5.1.- | - | -
(E)-octaprenyl-diphosphate:isopentenyl-diphosphate | Isopentenyldiphosphate + Farnesylfarnesylgeraniol => PPi + Solanesyl diphosphate | cytosol | 2.5.1.11 | - | -